Path2Models BMID000000141818: Pyruvate metabolism
Organism: Acinetobacter sp. (strain JCM 1667 / KCTC 23045 / DR1)
38 reactions and 47 genes.
The model assigns no subsystems; reactions are grouped by the KEGG pathway of their KEGG reaction, so a group may be only a fragment of its pathway. Arrows are two-way because the pipeline did not curate directions.

- CoA + acetoacetyl-CoA(4-) <=> 2 acetyl-CoA(4-) in the intracellular. Acetyl-CoA:acetyl-CoA C-acetyltransferase (EC 2.3.1.16, 2.3.1.9), encoded by AOLE_RS03065 [AOLE_02965] or AOLE_RS03105 [AOLE_03005] or AOLE_RS07055 [AOLE_06915] or AOLE_RS10160 [AOLE_10115] or AOLE_RS11970 [AOLE_11940]. KEGG R00238.
- dihydrolipoylprotein + acetyl-CoA(4-) <=> CoA + [Dihydrolipoyllysine-residue acetyltransferase] S-acetyldihydrolipoyllysine in the intracellular. acetyl-CoA:enzyme N6-(dihydrolipoyl)lysine S-acetyltransferase (EC 2.3.1.12), encoded by AOLE_RS00775 [AOLE_00755] or AOLE_RS10295 [AOLE_10250] or aceE [AOLE_00750] or AOLE_RS02660 [AOLE_02565] or lpdA [AOLE_03725] or lpdA [AOLE_10245] or AOLE_RS10300 [AOLE_10255] or AOLE_RS10305 [AOLE_10260]. KEGG R02569.
- H(+) + [Dihydrolipoyllysine-residue acetyltransferase] S-acetyldihydrolipoyllysine + Thiamine diphosphate <=> 2-Hydroxyethyl-ThPP + Enzyme N6-(lipoyl)lysine in the intracellular. R03270 (EC 1.2.4.1), encoded by aceE [AOLE_00750] or AOLE_RS10300 [AOLE_10255] or AOLE_RS10305 [AOLE_10260] or AOLE_RS00775 [AOLE_00755] or AOLE_RS02660 [AOLE_02565] or lpdA [AOLE_03725] or lpdA [AOLE_10245] or AOLE_RS10295 [AOLE_10250]. KEGG R03270.
- H(+) + H(+) + pyruvate + Thiamine diphosphate <=> CO(2) + 2-Hydroxyethyl-ThPP in the intracellular. pyruvate:thiamin diphosphate acetaldehydetransferase (decarboxylating) (EC 1.2.4.1, 2.2.1.6, 4.1.1.1), encoded by aceE [AOLE_00750] or AOLE_RS10300 [AOLE_10255] or AOLE_RS10305 [AOLE_10260] or AOLE_RS14535 [AOLE_14555] or ilvN [AOLE_16715] or AOLE_RS16745 [AOLE_16720] or AOLE_RS00775 [AOLE_00755] or AOLE_RS02660 [AOLE_02565] or lpdA [AOLE_03725] or lpdA [AOLE_10245] or AOLE_RS10295 [AOLE_10250]. KEGG R00014.
- H(+) + oxaloacetate + GTP <=> CO(2) + GDP(2-) + phosphoenolpyruvate in the intracellular. GTP:oxaloacetate carboxy-lyase (adding GTP;phosphoenolpyruvate-forming) (EC 4.1.1.32), encoded by AOLE_RS04025 [AOLE_03890] or ppc [AOLE_00130]. KEGG R00431.
- H(+) + CO(2) + phosphoenolpyruvate + IDP <=> ITP(3-) + oxaloacetate in the intracellular. ITP:oxaloacetate carboxy-lyase (adding ITP; phosphoenolpyruvate-forming) (EC 4.1.1.32, 4.1.1.49), encoded by AOLE_RS04025 [AOLE_03890] or ppc [AOLE_00130]. KEGG R00726.
- H(+) + NADH(2-) + oxaloacetate <=> NAD(+) + (S)-malate in the intracellular. (S)-malate:NAD+ oxidoreductase (EC 1.1.1.299, 1.1.1.37, 1.1.1.38), encoded by AOLE_RS02410 [AOLE_02365]. KEGG R00342.
- H2O + fumarate(2-) <=> (S)-malate in the intracellular. (S)-malate hydro-lyase (fumarate-forming) (EC 4.2.1.2), encoded by fumC [AOLE_07235] or AOLE_RS17035 [AOLE_17010]. KEGG R01082.
- NAD(+) + (S)-malate <=> NADH(2-) + CO(2) + pyruvate in the intracellular. (S)-malate:NAD+ oxidoreductase (decarboxylating) (EC 1.1.1.38, 1.1.1.39, 1.1.1.40, 4.1.1.3), encoded by AOLE_RS18695 [AOLE_18640] or AOLE_RS05450 [AOLE_05325]. KEGG R00214.
- H(+) + oxaloacetate + phosphate <=> CO(2) + H2O + phosphoenolpyruvate in the intracellular. phosphate:oxaloacetate carboxy-lyase (adding phosphate;phosphoenolpyruvate-forming) (EC 4.1.1.31), encoded by ppc [AOLE_00130] or AOLE_RS04025 [AOLE_03890]. KEGG R00345.
- CO(2) + pyruvate + NADPH <=> NADP(+) + (S)-malate in the intracellular. (S)-Malate:NADP+ oxidoreductase(oxaloacetate-decarboxylating) (EC 1.1.1.38, 1.1.1.39, 1.1.1.40, 4.1.1.3), encoded by AOLE_RS05450 [AOLE_05325]. KEGG R00216.
- H(+) + FAD + (S)-malate <=> H(+) + FADH2 + oxaloacetate in the intracellular. (S)-Malate:(acceptor) oxidoreductase (EC 1.1.5.4, 1.1.99.16), encoded by mqo [AOLE_14730]. KEGG R01257.
- pyruvate + (S)-malate <=> (S)-lactate + oxaloacetate in the intracellular. (S)-Lactate:oxaloacetate oxidoreductase (EC 1.1.99.7), encoded by lldD [AOLE_19025]. KEGG R01447.
- 2 H(+) + pyruvate + 2 ferrocytochrome c <=> (S)-lactate + 2 ferricytochrome c in the intracellular. (S)-Lactate:ferricytochrome-c 2-oxidoreductase (EC 1.1.2.3), encoded by lldD [AOLE_19025]. KEGG R00196.
- H(+) + NADH(2-) + pyruvate <=> (S)-lactate + NAD(+) in the intracellular. (S)-Lactate:NAD+ oxidoreductase (EC 1.1.1.27), encoded by lldD [AOLE_19025]. KEGG R00703.
- H2O + acetaldehyde + NAD(+) <=> 2 H(+) + NADH(2-) + acetate in the intracellular. Acetaldehyde:NAD+ oxidoreductase (EC 1.17.1.4, 1.2.1.18, 1.2.1.19, 1.2.1.21, 1.2.1.22, 1.2.1.24, 1.2.1.28, 1.2.1.3, 1.2.1.31, 1.2.1.32, 1.2.1.36, 1.2.1.39, 1.2.1.41, 1.2.1.46, 1.2.1.47, 1.2.1.48, 1.2.1.5, 1.2.1.69, 1.2.1.8, 1.5.1.12), encoded by exaC [AOLE_06655]. KEGG R00710.
- acetyl phosphate(2-) + ADP <=> acetate + ATP in the intracellular. ATP:acetate phosphotransferase (EC 2.7.2.1, 2.7.2.15), encoded by AOLE_RS17025 [AOLE_17000]. KEGG R00315.
- H(+) + acetate + ATP <=> diphosphate(3-) + acetyl AMP in the intracellular. ATP:acetate adenylyltransferase (EC 6.2.1.1), encoded by acs [AOLE_00840] or AOLE_RS18875 [AOLE_18810]. KEGG R00316.
- H(+) + AMP + acetyl-CoA(4-) <=> CoA + acetyl AMP in the intracellular. acetyl adenylate:CoA acetyltransferase (EC 6.2.1.1), encoded by acs [AOLE_00840] or AOLE_RS18875 [AOLE_18810]. KEGG R00236.
- acetyl phosphate(2-) + phosphate <=> diphosphate(3-) + acetate in the intracellular. diphosphate:acetate phosphotransferase (EC 2.7.2.12), encoded by AOLE_RS17025 [AOLE_17000]. KEGG R00320.
- H2O + NADP(+) + acetaldehyde <=> 2 H(+) + acetate + NADPH in the intracellular. Acetaldehyde:NADP+ oxidoreductase (EC 1.2.1.3, 1.2.1.4, 1.2.1.5), encoded by exaC [AOLE_06655]. KEGG R00711.
- CoA + acetate + ATP <=> acetyl-CoA(4-) + ADP + phosphate in the intracellular. Acetate:CoA ligase (ADP-forming) (EC 6.2.1.13), encoded by acs [AOLE_00840] or AOLE_RS18875 [AOLE_18810]. KEGG R00229.
- H2O + acetyl-CoA(4-) + 3-methyl-2-oxobutanoate <=> H(+) + CoA + (2S)-2-isopropylmalate(2-) in the intracellular. acetyl-CoA:3-methyl-2-oxobutanoate C-acetyltransferase (thioester-hydrolysing, carboxymethyl-forming) (EC 2.3.3.13, 4.1.3.12), encoded by leuA [AOLE_17050]. KEGG R01213.
- CoA + acetyl phosphate(2-) <=> acetyl-CoA(4-) + phosphate in the intracellular. acetyl-CoA:phosphate acetyltransferase (EC 2.3.1.8), encoded by pta [AOLE_17005]. KEGG R00230.
- H2O + acetyl-CoA(4-) + glyoxylate <=> H(+) + CoA + (S)-malate in the intracellular. acetyl-CoA:glyoxylate C-acetyltransferase (thioester-hydrolysing, carboxymethyl-forming) (EC 2.3.3.9, 4.1.3.2), encoded by AOLE_RS10780 [AOLE_10740]. KEGG R00472.
- H(+) + oxaloacetate + NADPH <=> NADP(+) + (S)-malate in the intracellular. (S)-malate:NADP+ oxidoreductase (EC 1.1.1.299, 1.1.1.82), encoded by AOLE_RS02410 [AOLE_02365]. KEGG R00343.
- H(+) + malonyl-CoA(5-) + ADP + phosphate <=> acetyl-CoA(4-) + ATP + bicarbonate in the intracellular. Acetyl-CoA:carbon-dioxide ligase (ADP-forming) (EC 6.4.1.2), encoded by accD [AOLE_02890] or accC [AOLE_07070] or AOLE_RS07210 [AOLE_07075] or AOLE_RS16445 [AOLE_16420] or AOLE_RS12500 [AOLE_12485]. KEGG R00742.
- CoA + pyruvate <=> acetyl-CoA(4-) + formate in the intracellular. Acetyl-CoA:formate C-acetyltransferase (EC 1.97.1.4, 2.3.1.54), encoded by aceE [AOLE_00750] or AOLE_RS00775 [AOLE_00755] or AOLE_RS02660 [AOLE_02565] or lpdA [AOLE_03725] or lpdA [AOLE_10245] or AOLE_RS10295 [AOLE_10250] or AOLE_RS10300 [AOLE_10255] or AOLE_RS10305 [AOLE_10260]. KEGG R00212.
- H(+) + CO(2) + reduced ferredoxin + acetyl-CoA(4-) <=> CoA + oxidized ferredoxin + pyruvate in the intracellular. pyruvate:ferredoxin 2-oxidoreductase (CoA-acetylating) (EC 1.2.7.-, 1.2.7.1), encoded by aceE [AOLE_00750] or AOLE_RS00775 [AOLE_00755] or AOLE_RS02660 [AOLE_02565] or lpdA [AOLE_03725] or lpdA [AOLE_10245] or AOLE_RS10295 [AOLE_10250] or AOLE_RS10300 [AOLE_10255] or AOLE_RS10305 [AOLE_10260]. KEGG R01196.
- H2O + pyruvate + ATP <=> 2 H(+) + AMP + phosphoenolpyruvate + phosphate in the intracellular. ATP:pyruvate,water phosphotransferase (EC 2.7.9.2), encoded by ppsA [AOLE_06335]. KEGG R00199.
- pyruvate + ATP <=> H(+) + ADP + phosphoenolpyruvate in the intracellular. ATP:pyruvate 2-O-phosphotransferase (EC 2.7.1.40), encoded by ndk [AOLE_16935] or ppsA [AOLE_06335]. KEGG R00200.
- CO(2) + ADP + phosphoenolpyruvate <=> ATP + oxaloacetate in the intracellular. ATP:oxaloacetate carboxy-lyase (transphosphorylating;phosphoenolpyruvate-forming) (EC 4.1.1.49), encoded by ppc [AOLE_00130] or AOLE_RS04025 [AOLE_03890]. KEGG R00341.
- pyruvate + ribonucleoside triphosphate <=> ribonucleoside diphosphate + phosphoenolpyruvate in the intracellular. NTP:pyruvate O2-phosphotransferase (EC 2.7.1.40), encoded by ppsA [AOLE_06335]. KEGG R02320.
- H(+) + NADH(2-) + pyruvate <=> (R)-lactate + NAD(+) in the intracellular. (R)-Lactate:NAD+ oxidoreductase (EC 1.1.1.28), encoded by dld [AOLE_19020]. KEGG R00704.
- H(+) + (R)-lactate + glutathione <=> (R)-S-lactoylglutathionate(1-) + H2O in the intracellular. (R)-S-Lactoylglutathione hydrolase (EC 3.1.2.6), encoded by gloB [AOLE_06195]. KEGG R01736.
- methylglyoxal + glutathione <=> (R)-S-lactoylglutathionate(1-) in the intracellular. (R)-S-Lactoylglutathione methylglyoxal-lyase (isomerizing) (EC 4.4.1.5), encoded by gloA [AOLE_05015]. KEGG R02530.
- H(+) + NADH(2-) + Enzyme N6-(lipoyl)lysine <=> dihydrolipoylprotein + NAD(+) in the intracellular. enzyme N6-(dihydrolipoyl)lysine:NAD+ oxidoreductase (EC 1.8.1.4), encoded by AOLE_RS02660 [AOLE_02565] or lpdA [AOLE_03725] or lpdA [AOLE_10245] or AOLE_RS03830 [AOLE_03715] or odhB [AOLE_03720] or aceE [AOLE_00750] or AOLE_RS00775 [AOLE_00755] or AOLE_RS10295 [AOLE_10250] or AOLE_RS10300 [AOLE_10255] or AOLE_RS10305 [AOLE_10260]. KEGG R07618.
- succinate(2-) + Ubiquinone <=> Ubiquinol + fumarate(2-) in the intracellular. Succinate:ubiquinone oxidoreductase (EC 1.3.5.1), encoded by sdhC [AOLE_03685] or sdhD [AOLE_03690] or sdhA [AOLE_03695] or AOLE_RS03820 [AOLE_03700]. KEGG R02164.